Organism: Capsella rubella

Inferred computationally, by protein orthology, from the curated rice pathway; names of forms and residue numbers follow that pathway's proteins.

Steps (the source gives no order; links and order are inferred where one step's product is used by another):

(1) Expression of ELF3 (ABA-independent)
Outputs: Homologues of ELF3
Takes place in: nucleoplasm
Where:
  Homologues of ELF3 = any of Carubv10022728m, Carubv10013409m
Followed by: step 2

(2) Expression of PRR37 (ABA-independent)
Outputs: Homologues of PRR73
Takes place in: nucleoplasm
Negative regulators: Mild drought [cytosol] | Homologues of ELF3
Where:
  Homologues of PRR73 = any of Carubv10000561m, Carubv10026312m, Carubv10026357m, Carubv10000314m
Followed by: step 4, step 5

(3) Expression of OsGI (ABA-independent)
Outputs: Carubv10012213m
Takes place in: nucleoplasm
Activators (+): Mild drought [cytosol]
Followed by: step 4, step 5

(4) Expression of Ehd1 (ABA-independent)
Outputs: Carubv10018465m
Takes place in: nucleoplasm
Activators (+): Carubv10012213m
Negative regulators: Homologues of PRR73
Followed by: step 6

(5) Expression of Hd1 (ABA-independent)
Outputs: Homologues of Hd1
Takes place in: nucleoplasm
Activators (+): Homologues of PRR73
Negative regulators: Carubv10012213m
Where:
  Homologues of Hd1 = any of Carubv10001230m, Carubv10015501m, Carubv10001192m, Carubv10023746m, Carubv10001279m, Carubv10026653m
Followed by: step 6

(6) Expression of florigens (ABA-independent)
Outputs: Homologues of Hd3a
Takes place in: nucleoplasm
Activators (+): Carubv10018465m
Negative regulators: Homologues of Hd1
Where:
  Homologues of Hd3a = any of Carubv10021034m, Carubv10007441m

Participating genes (16): Carubv10000314m, Carubv10000561m, Carubv10001192m, Carubv10001230m, Carubv10001279m, Carubv10007441m, Carubv10012213m, Carubv10013409m, Carubv10015501m, Carubv10018465m, Carubv10021034m, Carubv10022728m, Carubv10023746m, Carubv10026312m, Carubv10026357m, Carubv10026653m

These steps make up the pathway: Drought escape (DE) via ABA-independent pathway
Plant Reactome R-CRU-9928946

Parent pathway: Mild drought